Pathway: Biotin metabolism - Leishmania panamensis
KEGG pathway lpan00780
Organism: Leishmania panamensis (Eukaryotes > Protists > Euglenozoa > Kinetoplasts)
Projected from a reference pathway through KEGG orthologs, so not all of it need apply to this organism.
Only part of this genome's gene assignments is listed here.
Class: Metabolism > Metabolism of cofactors and vitamins

Biotin (vitamin H or vitamin B7) is the essential cofactor of biotin-dependent carboxylases, such as pyruvate carboxylase and acetyl-CoA carboxylase. Mammals cannot synthesize biotin, while in bacteria, fungi, and plants it is synthesized from pimelate thioester through different pathways. In E. coli and many organisms, pimelate thioester is derived from malonyl-ACP. The pathway starts with the methylation to malonyl-ACP methyl ester, followed by the fatty acid chain elongation cycle to form pimeloyl-ACP methyl ester, which is then demethylated to form pimeloyl-ACP. Pimeloyl-ACP is converted to biotin through the final four steps in the biotin bicyclic ring assembly, which are conserved among biotin-producing organisms. In B. subtilis, biotin is derived from pimeloyl-ACP formed by oxidative cleavage of long-chain acyl-ACPs. Some bacteria synthesize biotin from pimeloyl-CoA derived from pimelate. Biotin is covalently attached to biotin-dependent carboxylase by biotin protein ligase, also known as holocarboxylase synthase in mammals, to form an active holocarboxylase. After degradation of the biotinylated carboxylase into biocytin, it is further degraded by biotinidase to release free biotin, which is recycled in holocarboxylase synthesis. Biotin is catabolized by beta-oxidation of the valeric acid side chain or oxidation of sulfur in the heterocyclic ring.

Reactions
- Malonyl-[acp] methyl ester => 3-Ketoglutaryl-[acp] methyl ester. Malonyl-[acp] methyl ester + Malonyl-[acyl-carrier protein] <=> 3-Ketoglutaryl-[acp] methyl ester + CO2 + Acyl-carrier protein (R10115, EC 2.3.1.179). Catalysed by 3-oxoacyl-[acyl-carrier-protein] synthase II: LPMP_332840.
- 3-Ketoglutaryl-[acp] methyl ester => 3-Hydroxyglutaryl-[acp] methyl ester. 3-Ketoglutaryl-[acp] methyl ester + NADPH + H+ <=> 3-Hydroxyglutaryl-[acp] methyl ester + NADP+ (R10116, EC 1.1.1.100). Catalysed by 3-oxoacyl-[acyl-carrier protein] reductase: KAR1 (LPMP_272470).
- Glutaryl-[acp] methyl ester => 3-Ketopimeloyl-[acp] methyl ester. Glutaryl-[acp] methyl ester + Malonyl-[acyl-carrier protein] <=> 3-Ketopimeloyl-[acp] methyl ester + CO2 + Acyl-carrier protein (R10119, EC 2.3.1.179). Catalysed by 3-oxoacyl-[acyl-carrier-protein] synthase II: LPMP_332840.
- 3-Ketopimeloyl-[acp] methyl ester => 3-Hydroxypimeloyl-[acp] methyl ester. 3-Ketopimeloyl-[acp] methyl ester + NADPH + H+ <=> 3-Hydroxypimeloyl-[acp] methyl ester + NADP+ (R10120, EC 1.1.1.100). Catalysed by 3-oxoacyl-[acyl-carrier protein] reductase: KAR1.
